Organism: Davidia involucrata
Source: MapMan bin assignment (PLAZA 5.0)

Genes assigned to this bin (2):
- Dinv42507
- Dinv19616

MapMan bin: Coenzyme metabolism > tetrapyrrol biosynthesis > uroporphyrinogen III formation > porphobilinogen deaminase
Identifier: 7.12.2.2
Parent bin: Coenzyme metabolism > tetrapyrrol biosynthesis > uroporphyrinogen III formation
